Cofactor and Prosthetic Group Biosynthesis in Pseudoclavibacter helvolus G8
Subsystem of EMBL GEMs Pseudoclavibacter helvolus G8, a genome-scale metabolic model of Pseudoclavibacter helvolus G8. It holds 101 reactions and 75 genes.
The model file names no subsystems; reactions are grouped by the subsystem or pathway that their identifiers have in BiGG, VMH, KEGG or MetaCyc, so a group may be only a fragment of its pathway.

reaction | equation | compartment | EC | gene rule | PMID
4-aminobenzoate synthase | 4-amino-4-deoxychorismate → 4-Aminobenzoate + H+ + Pyruvate | cytosol | 4.1.3.38 | WP_068484414.1 | -
Dihydropteroate synthase | 4-Aminobenzoate + 6-hydroxymethyl-dihydropterin pyrophosphate → Dihydropteroate + Diphosphate | cytosol | 2.5.1.15 | WP_068476814.1 or WP_082805759.1 | -
Dihydrofolate synthase | ATP + Dihydropteroate + L-Glutamate → ADP + 7,8-Dihydrofolate + H+ + Phosphate | cytosol | 6.3.2.17 | WP_068476814.1 or WP_082805596.1 | -
Dihydrofolate reductase | 7,8-Dihydrofolate + H+ + NADPH ⇌ NADP+ + 5,6,7,8-Tetrahydrofolate | cytosol | 1.5.1.3 | WP_068494148.1 | -
1-deoxy-D-xylulose 5-phosphate synthase | Glyceraldehyde 3-phosphate + H+ + Pyruvate → CO2 + 1-deoxy-D-xylulose 5-phosphate | cytosol | 2.2.1.7 | - | -
1-deoxy-D-xylulose reductoisomerase | 1-deoxy-D-xylulose 5-phosphate + H+ + NADPH → 2-C-methyl-D-erythritol 4-phosphate + NADP+ | cytosol | 1.1.1.267 | - | -
2-C-methyl-D-erythritol 4-phosphate cytidylyltransferase | 2-C-methyl-D-erythritol 4-phosphate + CTP + H+ → 4-(cytidine 5'-diphospho)-2-C-methyl-D-erythritol + Diphosphate | cytosol | 2.7.7.60 | - | -
4-(cytidine 5'-diphospho)-2-C-methyl-D-erythritol kinase | 4-(cytidine 5'-diphospho)-2-C-methyl-D-erythritol + ATP → 2-phospho-4-(cytidine 5'-diphospho)-2-C-methyl-D-erythritol + ADP + H+ | cytosol | 2.7.1.148 | - | -
2-C-methyl-D-erythritol 2,4-cyclodiphosphate synthase | 2-phospho-4-(cytidine 5'-diphospho)-2-C-methyl-D-erythritol → 2-C-methyl-D-erythritol 2,4-cyclodiphosphate + CMP | cytosol | 4.6.1.12 | - | -
2C-methyl-D-erythritol 2,4 cyclodiphosphate dehydratase | 2-C-methyl-D-erythritol 2,4-cyclodiphosphate + NADH → 1-hydroxy-2-methyl-2-(E)-butenyl 4-diphosphate + H2O + NAD+ | cytosol | - | WP_068495389.1 | -
1-hydroxy-2-methyl-2-(E)-butenyl 4-diphosphate reductase (dmpp) | H+ + 1-hydroxy-2-methyl-2-(E)-butenyl 4-diphosphate + NADH → Dimethylallyl diphosphate + H2O + NAD+ | cytosol | 1.17.1.2 | WP_068494003.1 | -
Dimethylallyltranstransferase | Dimethylallyl diphosphate + Isopentenyl diphosphate → Geranyl diphosphate + Diphosphate | cytosol | 2.5.1.1 | WP_068478360.1 or WP_082805589.1 | -
Geranyltranstransferase | Geranyl diphosphate + Isopentenyl diphosphate → Farnesyl diphosphate + Diphosphate | cytosol | 2.5.1.10 | WP_068478360.1 or WP_068479501.1 | -
Octaprenyl pyrophosphate synthase | Farnesyl diphosphate + 5 Isopentenyl diphosphate → All-trans-Octaprenyl diphosphate + 5 Diphosphate | cytosol | 2.5.1.90 | WP_068478360.1 | -
1,4-dihydroxy-2-naphthoate octaprenyltransferase | 1,4-Dihydroxy-2-naphthoate + All-trans-Octaprenyl diphosphate → 2-Demethylmenaquinone 8 + CO2 + H+ + Diphosphate | cytosol | - | WP_068478374.1 | -
S-adenosylmethione:2-demethylmenaquinone methyltransferase | 2-Demethylmenaquinone 8 + S-Adenosyl-L-methionine → S-Adenosyl-L-homocysteine + H+ + Menaquinone 8 | cytosol | - | WP_068481659.1 | -
L-aspartate oxidase | L-Aspartate + Menaquinone 8 → H+ + Iminoaspartate + Menaquinol 8 | cytosol | - | WP_068478121.1 | -
Quinolinate synthase | Dihydroxyacetone phosphate + Iminoaspartate → 2 H2O + Phosphate + Quinolinate | cytosol | 2.5.1.72 | WP_068478123.1 | -
Nicotinate-nucleotide diphosphorylase (carboxylating) | 2 H+ + 5-Phospho-alpha-D-ribose 1-diphosphate + Quinolinate → CO2 + Nicotinate D-ribonucleotide + Diphosphate | cytosol | 2.4.2.19 | WP_068478119.1 | -
Isopentenyl-diphosphate D-isomerase | Isopentenyl diphosphate ⇌ Dimethylallyl diphosphate | cytosol | 5.3.3.2 | WP_068493086.1 | -
1-hydroxy-2-methyl-2-(E)-butenyl 4-diphosphate reductase (ipdp) | H+ + 1-hydroxy-2-methyl-2-(E)-butenyl 4-diphosphate + NADH → H2O + Isopentenyl diphosphate + NAD+ | cytosol | 1.17.1.2 | WP_068494003.1 | -
Pyridoxine 5'-phosphate synthase | 1-deoxy-D-xylulose 5-phosphate + NAD+ + O-Phospho-4-hydroxy-L-threonine → CO2 + H+ + 2 H2O + NADH + Pyridoxine 5'-phosphate + Phosphate | cytosol | - | - | -
Pyridoxine 5'-phosphate oxidase | O2 + Pyridoxine 5'-phosphate → Hydrogen peroxide + Pyridoxal 5'-phosphate | cytosol | 1.4.3.5 | WP_068476542.1 | -
Alanine transaminase | L-Alanine + Pyridoxal 5'-phosphate → Pyridoxamine 5'-phosphate + Pyruvate | cytosol | - | - | -
Hypothetical enyme | H2O + Pyridoxamine 5'-phosphate → Phosphate + Pyridoxamine | cytosol | 3.1.3.74 | WP_068477198.1 | -
Pyridoxamine kinase | ATP + Pyridoxamine → ADP + H+ + Pyridoxamine 5'-phosphate | cytosol | 2.7.1.35 | WP_068493516.1 | -
Pyridoxamine 5'-phosphate oxidase | H2O + O2 + Pyridoxamine 5'-phosphate → Hydrogen peroxide + Ammonium + Pyridoxal 5'-phosphate | cytosol | 1.4.3.5 | WP_068476542.1 | -
Pyridoxal 5-phosphate phosphatase | H2O + Pyridoxal 5'-phosphate → Phosphate + Pyridoxal | cytosol | 3.1.3.74 | WP_068477198.1 or WP_068477924.1 or WP_068493516.1 | -
Pyridoxal kinase | ATP + Pyridoxal → ADP + H+ + Pyridoxal 5'-phosphate | cytosol | 2.7.1.35 | WP_068493516.1 | -
Pyridoxine 5-phosphate phosphatase | H2O + Pyridoxine 5'-phosphate → Phosphate + Pyridoxine | cytosol | 3.1.3.74 | WP_068477198.1 or WP_068477924.1 or WP_068493516.1 | -
Pyridoxine kinase | ATP + Pyridoxine → ADP + H+ + Pyridoxine 5'-phosphate | cytosol | 2.7.1.35 | WP_068493516.1 | -
L-aspartate oxidase | L-Aspartate + Ubiquinone-8 → H+ + Iminoaspartate + Ubiquinol-8 | cytosol | - | WP_068478121.1 | -
L-aspartate oxidase | L-Aspartate + Fumarate → H+ + Iminoaspartate + Succinate | cytosol | 1.5.99 | WP_068478121.1 | -
L-aspartate oxidase | L-Aspartate + O2 → H+ + Hydrogen peroxide + Iminoaspartate | cytosol | 1.4.3.16 | WP_068478121.1 | -
Chorismate pyruvate lyase | Chorismate → 4-Hydroxybenzoate + Pyruvate | cytosol | 4.1.3.40 | - | -
3,4-Dihydroxy-2-butanone-4-phosphate synthase | D-Ribulose 5-phosphate → 3,4-dihydroxy-2-butanone 4-phosphate + Formate + H+ | cytosol | 4.1.99.12 | WP_068476826.1 or WP_068483250.1 | -
Riboflavin synthase | 4-(1-D-Ribitylamino)-5-aminouracil + 3,4-dihydroxy-2-butanone 4-phosphate → 6,7-Dimethyl-8-(1-D-ribityl)lumazine + 2 H2O + Phosphate | cytosol | 2.5.1.78 | WP_068483245.1 and WP_068483248.1 | -
Riboflavin synthase | 2 6,7-Dimethyl-8-(1-D-ribityl)lumazine → 4-(1-D-Ribitylamino)-5-aminouracil + Riboflavin | cytosol | 2.5.1.9 | WP_068483245.1 and WP_068483248.1 | -
Riboflavin kinase | ATP + Riboflavin → ADP + FMN + H+ | cytosol | 2.7.1.26 | WP_068480270.1 | -
FMN adenylyltransferase | ATP + FMN + H+ → FAD + Diphosphate | cytosol | 2.7.7.2 | WP_068480270.1 | -
FMN reductase | FMN + H+ + NADH → Reduced FMN + NAD+ | cytosol | 1.5.1.42 | WP_068478598.1 or WP_068493567.1 | -
FMN reductase | FMN + H+ + NADPH → Reduced FMN + NADP+ | cytosol | 1.5.1.39 | WP_068493567.1 | -
Erythrose 4-phosphate dehydrogenase | D-Erythrose 4-phosphate + H2O + NAD+ ⇌ 4-Phospho-D-erythronate + 2 H+ + NADH | cytosol | 1.2.1.72 | - | -
Erythronate 4-phosphate (4per) dehydrogenase | 4-Phospho-D-erythronate + NAD+ ⇌ H+ + NADH + 2-Oxo-3-hydroxy-4-phosphobutanoate | cytosol | 1.1.1.290 | WP_068494343.1 | -
O-Phospho-4-hydroxy-L-threonine:2-oxoglutarate aminotransferase | L-Glutamate + 2-Oxo-3-hydroxy-4-phosphobutanoate ⇌ 2-Oxoglutarate + O-Phospho-4-hydroxy-L-threonine | cytosol | 2.6.1.52 | WP_068494888.1 | -
2-oxoglutarate decarboxylase | 2-Oxoglutarate + H+ + Thiamine diphosphate → CO2 + Succinate semialdehyde-thiamin diphosphate anion | cytosol | 4.1.1.71 | WP_082805672.1 | -
2-succinyl-6-hydroxy-2,4-cyclohexadiene 1-carboxylate synthase | Isochorismate + Succinate semialdehyde-thiamin diphosphate anion → 2-Succinyl-6-hydroxy-2,4-cyclohexadiene-1-carboxylate + Pyruvate + Thiamine diphosphate | cytosol | - | WP_082805672.1 | -
O-succinylbenzoate-CoA synthase | 2-Succinyl-6-hydroxy-2,4-cyclohexadiene-1-carboxylate → H2O + O-Succinylbenzoate | cytosol | 4.2.1.113 | WP_068493864.1 | -
O-succinylbenzoate-CoA ligase | ATP + CoA + O-Succinylbenzoate → AMP + Diphosphate + O-Succinylbenzoyl-CoA | cytosol | 6.2.1.26 | WP_082805680.1 | -
Naphthoate synthase | O-Succinylbenzoyl-CoA → CoA + 1,4-Dihydroxy-2-naphthoate | cytosol | 4.1.3.36 | WP_068478380.1 | -
GDP diphosphokinase | ATP + GDP → AMP + H+ + Guanosine 3',5'-bis(diphosphate) | cytosol | 2.7.6.5 | - | -
Guanosine-3',5'-bis(diphosphate) 3'-diphosphatase | H2O + Guanosine 3',5'-bis(diphosphate) → GDP + Diphosphate | cytosol | 3.1.7.2 | WP_082805550.1 | -
Glutathione oxidoreductase | Oxidized glutathione + H+ + NADPH ⇌ 2 Reduced glutathione + NADP+ | cytosol | 1.8.1.7 | WP_068493304.1 | -
Formaldehyde glutathione ligase (spontaneous) | Formaldehyde + Reduced glutathione ⇌ Hydroxymethylglutathione | cytosol | 4.4.1.22 | none (spontaneous) | -
Formaldehyde dehydrogenase | Hydroxymethylglutathione + NAD+ ⇌ S-Formylglutathione + H+ + NADH | cytosol | 1.1.1, 1.1.1.284 | WP_068482096.1 | -
S-Formylglutathione hydralase | S-Formylglutathione + H2O → Formate + Reduced glutathione + H+ | cytosol | 3.1.2.12 | - | -
GTP cyclohydrolase I | GTP + H2O → 2-Amino-4-hydroxy-6-(erythro-1,2,3-trihydroxypropyl)dihydropteridine triphosphate + Formate + H+ | cytosol | 3.5.4.16 | - | -
Dihydroneopterin triphosphate pyrophosphatase | 2-Amino-4-hydroxy-6-(erythro-1,2,3-trihydroxypropyl)dihydropteridine triphosphate + H2O → Dihydroneopterin monophosphate + H+ + Diphosphate | cytosol | 3.6.1.67 | WP_068476736.1 or WP_068477887.1 or WP_068478828.1 or WP_068493747.1 or WP_082805729.1 | -
Dihydroneopterin monophosphate dephosphorylase | Dihydroneopterin monophosphate + H2O → Dihydroneopterin + Phosphate | cytosol | 3.6.1.- | WP_068476736.1 or WP_068478828.1 | -
Dihydroneopterin aldolase reversible | Dihydroneopterin ⇌ 6-hydroxymethyl dihydropterin + Glycolaldehyde | cytosol | 4.1.2.25 | WP_082805758.1 | -
6-hydroxymethyl-dihydropterin pyrophosphokinase | 6-hydroxymethyl dihydropterin + ATP → 6-hydroxymethyl-dihydropterin pyrophosphate + AMP + H+ | cytosol | 2.7.6.3 | WP_082805758.1 | -
GTP cyclohydrolase II (25drapp) | GTP + 3 H2O → 2,5-Diamino-6-(ribosylamino)-4-(3H)-pyrimidinone 5'-phosphate + Formate + 2 H+ + Diphosphate | cytosol | 3.5.4.25 | WP_068476826.1 | -
Diaminohydroxyphosphoribosylaminopryrimidine deaminase (25drapp) | 2,5-Diamino-6-(ribosylamino)-4-(3H)-pyrimidinone 5'-phosphate + H+ + H2O → 5-Amino-6-(5'-phosphoribosylamino)uracil + Ammonium | cytosol | 3.5.4.26 | WP_082775532.1 | -
5-amino-6-(5-phosphoribosylamino)uracil reductase | 5-Amino-6-(5'-phosphoribosylamino)uracil + H+ + NADPH → 5-Amino-6-(5'-phosphoribitylamino)uracil + NADP+ | cytosol | 1.1.1.193 | WP_068476816.1 | -
Pyrimidine phosphatase | 5-Amino-6-(5'-phosphoribitylamino)uracil + H2O → 4-(1-D-Ribitylamino)-5-aminouracil + Phosphate | cytosol | 3.1.3.- | - | -
GTP diphosphokinase | ATP + GTP → AMP + Guanosine 3'-diphosphate 5'-triphosphate + H+ | cytosol | 2.7.6.5 | WP_068492781.1 | -
Guanosine 3'-diphosphate 5'-triphosphate 3'-diphosphatase | Guanosine 3'-diphosphate 5'-triphosphate + H2O → GTP + Diphosphate | cytosol | 3.1.7.2 | WP_082805550.1 | -
Isochorismate synthase | Chorismate ⇌ Isochorismate | cytosol | 5.4.4.2 | WP_082775148.1 | -
Isochorismatase | H2O + Isochorismate → 2,3-Dihydro-2,3-dihydroxybenzoate + Pyruvate | cytosol | 3.3.2.1 | - | -
2,3-dihydro-2,3-dihydroxybenzoate dehydrogenase | 2,3-Dihydro-2,3-dihydroxybenzoate + NAD+ ⇌ 2,3-Dihydroxybenzoate + H+ + NADH | cytosol | 1.3.1.28 | WP_068477173.1 | -
2,3-dihydroxybenzoate adenylate synthase | 2,3-Dihydroxybenzoate + ATP + H+ → (2,3-Dihydroxybenzoyl)adenylate + Diphosphate | cytosol | 2.7.7.58 | - | -
Enterochelin synthase | 3 (2,3-Dihydroxybenzoyl)adenylate + 3 L-seryl-AMP → 6 AMP + Enterochelin + 9 H+ | cytosol | - | - | -
3-methyl-2-oxobutanoate hydroxymethyltransferase | 3-Methyl-2-oxobutanoate + H2O + 5,10-Methylenetetrahydrofolate → 2-Dehydropantoate + 5,6,7,8-Tetrahydrofolate | cytosol | 2.1.2.11 | WP_068492556.1 | -
2-dehydropantoate 2-reductase | 2-Dehydropantoate + H+ + NADPH → NADP+ + (R)-Pantoate | cytosol | 1.1.1.169 | WP_068494225.1 or WP_082805601.1 | -
Pantothenate synthase | Beta-Alanine + ATP + (R)-Pantoate → AMP + H+ + (R)-Pantothenate + Diphosphate | cytosol | 6.3.2.1 | WP_082805700.1 | -
Pantothenate kinase | ATP + (R)-Pantothenate → D-4'-Phosphopantothenate + ADP + H+ | cytosol | 2.7.1.33 | WP_068479223.1 | -
Phosphopantothenate-cysteine ligase | D-4'-Phosphopantothenate + CTP + L-Cysteine → N-((R)-4-Phosphopantothenoyl)-L-cysteine + CMP + H+ + Diphosphate | cytosol | 6.3.2.5 | WP_068484498.1 | -
Phosphopantothenoylcysteine decarboxylase | N-((R)-4-Phosphopantothenoyl)-L-cysteine + H+ → CO2 + Pantetheine 4'-phosphate | cytosol | 4.1.1.36 | WP_068484498.1 | -
Pantetheine-phosphate adenylyltransferase | ATP + H+ + Pantetheine 4'-phosphate → Dephospho-CoA + Diphosphate | cytosol | 2.7.7.3 | WP_068484299.1 | -
Dephospho-CoA kinase | ATP + Dephospho-CoA → ADP + CoA + H+ | cytosol | 2.7.1.24 | WP_068493998.1 | -
NAD diphosphatase | H2O + NAD+ → AMP + 2 H+ + NMN | cytosol | 3.6.1.9 | WP_068480879.1 or WP_068492928.1 | -
NAD kinase | ATP + NAD+ → ADP + H+ + NADP+ | cytosol | 2.7.1.23 | WP_068477878.1 | -
NAD synthase (nh3) | ATP + Deamino-NAD+ + Ammonium → AMP + H+ + NAD+ + Diphosphate | cytosol | 6.3.1.5 | WP_068492969.1 | -
Nicotinamidase | H2O + Nicotinamide → Nicotinate + Ammonium | cytosol | 3.5.1.19 | WP_068476820.1 or WP_068494405.1 or WP_082805616.1 | -
(L-seryl)adenylate synthase | ATP + H+ + L-Serine ⇌ Diphosphate + L-seryl-AMP | cytosol | - | WP_068493026.1 | -
Thiamine kinase | ATP + Thiamin → ADP + H+ + Thiamin monophosphate | cytosol | 2.7.1.89 | WP_082805576.1 | -
Thiamine-phosphate kinase | ATP + Thiamin monophosphate → ADP + Thiamine diphosphate | cytosol | 2.7.4.16 | WP_068484310.1 | -
Coproporphyrinogen oxidase (O2 required) | Coproporphyrinogen III + 2 H+ + O2 → 2 CO2 + 2 H2O + Protoporphyrinogen IX | cytosol | 1.3.3.3 | WP_068480309.1 | -
Protoporphyrinogen oxidase (aerobic) | 1.5 O2 + Protoporphyrinogen IX → 3 H2O + Protoporphyrin | cytosol | 1.3.3.4 | WP_082775314.1 | -
Ferrochelatase | Fe2+ + Protoporphyrin → 2 H+ + Protoheme | cytosol | 4.99.1.1 | WP_068493794.1 | -
Glutamate-1-semialdehyde aminotransferase | L-Glutamate 1-semialdehyde ⇌ 5-Amino-4-oxopentanoate | cytosol | 5.4.3.8 | WP_068493797.1 | -
Porphobilinogen synthase | 2 5-Amino-4-oxopentanoate → H+ + 2 H2O + Porphobilinogen | cytosol | 4.2.1.24 | WP_068493795.1 | -
Hydroxymethylbilane synthase | H2O + 4 Porphobilinogen → Hydroxymethylbilane + 4 Ammonium | cytosol | 4.3.1.8 | WP_068493921.1 | -
Uroporphyrinogen-III synthase | Hydroxymethylbilane → H2O + Uroporphyrinogen III | cytosol | 4.2.1.75 | WP_082775162.1 | -
Uroporphyrinogen methyltransferase | 2 S-Adenosyl-L-methionine + Uroporphyrinogen III → 2 S-Adenosyl-L-homocysteine + Dihydrosirohydrochlorin + H+ | cytosol | 2.1.1.107 | WP_068479564.1 | -
Sirohydrochlorin dehydrogenase (NAD) | Dihydrosirohydrochlorin + NAD+ → H+ + NADH + Sirohydrochlorin | cytosol | 1.3.1.76 | WP_068479564.1 | -
Sirohydrochlorin ferrochelatase | Fe2+ + Sirohydrochlorin → 3 H+ + Siroheme | cytosol | 4.99.1.4 | WP_068479564.1 | -
SHCHD3 | Dihydrosirohydrochlorin + NAD+ → H+ + NADH + Sirohydrochlorin 2 | cytosol | - | WP_068479564.1 | -
Uroporphyrinogen decarboxylase (uroporphyrinogen III) | 4 H+ + Uroporphyrinogen III → 4 CO2 + Coproporphyrinogen III | cytosol | 4.1.1.37 | WP_068478577.1 | -
Glutamyl-tRNA reductase | L-Glutamyl-tRNA(Glu) + H+ + NADPH → L-Glutamate 1-semialdehyde + NADP+ + TRNA (Glu) | cytosol | 1.2.1.70 | WP_082775165.1 | -
Glutamyl-tRNA synthetase | ATP + L-Glutamate + TRNA (Glu) → AMP + L-Glutamyl-tRNA(Glu) + Diphosphate | cytosol | 6.1.1.24 | - | -